KBase model GCF_000196655.1: Inositol phosphate metabolism
Organism: Methanohalobium evestigatum Z-7303
3 reactions and 2 genes.
The model file names no subsystems; reactions are grouped by the subsystem or pathway that their identifiers have in BiGG, VMH, KEGG or MetaCyc, so a group may be only a fragment of its pathway.

1. 1D-myo-Inositol 1-phosphate phosphohydrolase (rxn00881_c0), EC 3.1.3.25
   H2O + Inositol 1-phosphate => Phosphate + L-Inositol  (cytosol)
   Genes: METEV_RS02175

2. myo-Inositol-1-phosphate synthase (rxn00609_c0)
   Inositol 1-phosphate <=> D-glucose-6-phosphate  (cytosol)
   Genes: METEV_RS10775

3. 1D-myo-Inositol 4-phosphate phosphohydrolase (rxn00882_c0), EC 3.1.3.25
   H2O + Inositol 4-phosphate => Phosphate + L-Inositol  (cytosol)
   Genes: METEV_RS02175

Genes: METEV_RS02175, METEV_RS10775